Propanoate metabolism - Sporomusa paucivorans
KEGG pathway spax00640
Organism: Sporomusa paucivorans (Prokaryotes > Bacteria > other Bacillota > Sporomusa)
Genes are placed on KEGG's reference pathway by orthology. The organism may not use every step.
Only part of this genome's gene assignments is listed here.
Class: Metabolism > Carbohydrate metabolism

## Reactions
- Propanoyl phosphate <=> Propanoyl-CoA. Propanoyl-CoA + Orthophosphate <=> Propanoyl phosphate + CoA (R00921, EC 2.3.1.8). Catalysed by putative phosphotransacetylase: pduL_1 (SPX_10700), pduL_2 (SPX_20880).
